FMN biosynthesis in Anaerosporobacter mobilis DSM 15930

Class: Cofactor biosynthesis. Proteins placed by automatic annotation (unreviewed entries).

Sub-pathway: FMN from riboflavin (ATP route)
Step 1 of 1: riboflavin kinase (EC 2.7.1.26); FAD synthase (EC 2.7.7.2). Genes: SAMN02746066_00197 (A0A1M7EUF3)
  riboflavin + ATP = FMN + ADP + H(+) [RHEA:14357]
  FMN + ATP + H(+) = FAD + diphosphate [RHEA:17237]
